Organism: Bacillus aquiflavi. Proteins placed by automatic annotation (unreviewed entries).

Sub-pathway: N-formimidoyl-L-glutamate from L-histidine
Step 1 of 3: histidine ammonia-lyase (EC 4.3.1.3). Genes: hutH (G4D64_06060, A0A6B3W0I9)
  L-histidine = trans-urocanate + NH4(+) [RHEA:21232]
Step 2 of 3: urocanate hydratase (EC 4.2.1.49). Genes: hutU (G4D64_02125, A0A6B3VQV1)
  4-imidazolone-5-propanoate = trans-urocanate + H2O [RHEA:13101]
Step 3 of 3: imidazolonepropionase (EC 3.5.2.7). Genes: hutI (G4D64_02120, A0A6B3VSZ1)
  4-imidazolone-5-propanoate + H2O = N-formimidoyl-L-glutamate [RHEA:23660]

Pathway: L-histidine degradation into L-glutamate (amino-acid degradation) in Bacillus aquiflavi.
